NAD Metabolism in Thermoactinomyces vulgaris NRRL F 5595
Subsystem of EMBL GEMs Thermoactinomyces vulgaris NRRL F 5595, a genome-scale metabolic model of Thermoactinomyces vulgaris NRRL F 5595. It holds 4 reactions and 3 genes.
The model file names no subsystems; reactions are grouped by the subsystem or pathway that their identifiers have in BiGG, VMH, KEGG or MetaCyc, so a group may be only a fragment of its pathway.

reaction | equation | compartment | EC | gene rule | PMID
Nicotinamide ribonucleotide phosphohydrolase | H2O + NMN => Phosphate + N Ribosylnicotinamide C11H15N2O5 | cytosol | 3.1.3.5 | WP_054096485.1 | -
Purine nucleoside phosphorylase | Phosphate + N Ribosylnicotinamide C11H15N2O5 <=> H+ + Nicotinamide + Alpha-D-Ribose 1-phosphate | cytosol | 2.4.2.1 | WP_022736219.1 or WP_054095384.1 | -
Nucleotide phosphatase | H+ + Nicotinate + Alpha-D-Ribose 1-phosphate => Phosphate + Nicotinate D-ribonucleoside | cytosol | 2.4.2.1 | WP_022736219.1 | -
Nicotinate D-ribonucleotide synthase (ATP) | ATP + Nicotinate D-ribonucleoside => ADP + H+ + Nicotinate D-ribonucleotide | cytosol | 2.7.1.173 | WP_054096485.1 | -

Genes: WP_054096485.1, WP_022736219.1, WP_054095384.1